Organism: Zea mays
Source: MapMan bin assignment (MapMan store resource 537)

Component (2):
LOC100285080, LOC103653244

Component (3):
- LOC103632242 (PGR5-like protein 1B, chloroplastic)
- Zm00001d034904
- LOC100273908 (PGR5-like protein 1B chloroplastic)

MapMan bin: Photosynthesis > photophosphorylation > cyclic electron flow > PGR5-PGRL1 complex
Identifier: 1.1.6.1
Parent bin: Photosynthesis > photophosphorylation > cyclic electron flow
Child terms with annotated genes: Photosynthesis > photophosphorylation > cyclic electron flow > PGR5-PGRL1 complex > component PGR5 (2); Photosynthesis > photophosphorylation > cyclic electron flow > PGR5-PGRL1 complex > component PGRL1 (3)
